Organism: Sanguibacteroides justesenii. Proteins placed by automatic annotation (unreviewed entries).

Member: beta-ketoacyl-[acyl-carrier-protein] synthase III (EC 2.3.1.180). Genes: fabH (BA92_09300, A0A0C3MDB7)
  malonyl-[ACP] + acetyl-CoA + H(+) = 3-oxobutanoyl-[ACP] + CO2 + CoA [RHEA:12080]
Member: 3-oxoacyl-[acyl-carrier-protein] reductase (EC 1.1.1.100). Genes: BA92_03520 (A0A0C3NHD8)
  a (3R)-hydroxyacyl-[ACP] + NADP(+) = a 3-oxoacyl-[ACP] + NADPH + H(+) [RHEA:17397]
Member: beta-ketoacyl-[acyl-carrier-protein] synthase I (EC 2.3.1.41); beta-ketoacyl-[acyl-carrier-protein] synthase II (EC 2.3.1.179). Genes: BA92_10275 (A0A0C3RDX1)
  a fatty acyl-[ACP] + malonyl-[ACP] + H(+) = a 3-oxoacyl-[ACP] + holo-[ACP] + CO2 [RHEA:22836]
  (9Z)-hexadecenoyl-[ACP] + malonyl-[ACP] + H(+) = 3-oxo-(11Z)-octadecenoyl-[ACP] + holo-[ACP] + CO2 [RHEA:55040]
Other members. Genes: acpP (BA92_10280, A0A0C3NEL0)

Pathway: fatty acid biosynthesis (lipid metabolism) in Sanguibacteroides justesenii.
